A KEGG organism pathway
Organism: Shewanella frigidimarina (Prokaryotes > Bacteria > other Gammaproteobacteria > Shewanella)
Derived from the reference map by orthology, which does not show that the pathway is active here.

Reactions:
* Daidzin => Daidzein. Daidzin + H2O <=> Daidzein + beta-D-Glucose (R13051, EC 3.2.1.21). Catalysed by beta-glucosidase: Sfri_1318, Sfri_1307; beta-glucosidase: Sfri_1316.
* Genistin => Genistein. Genistin + H2O <=> Genistein + beta-D-Glucose (R13052, EC 3.2.1.21). Catalysed by beta-glucosidase: Sfri_1318, Sfri_1307; beta-glucosidase: Sfri_1316.
* Isoquercitrin => Quercetin. Isoquercitrin + H2O <=> Quercetin + beta-D-Glucose (R13065, EC 3.2.1.21). Catalysed by beta-glucosidase: Sfri_1318, Sfri_1307; beta-glucosidase: Sfri_1316.
* Naringenin 7-O-beta-D-glucoside => Naringenin. Naringenin 7-O-beta-D-glucoside + H2O <=> Naringenin + beta-D-Glucose (R13081, EC 3.2.1.21). Catalysed by beta-glucosidase: Sfri_1318, Sfri_1307; beta-glucosidase: Sfri_1316.

This pathway is Degradation of flavonoids - Shewanella frigidimarina.
KEGG pathway sfr00946
Class: Metabolism > Biosynthesis of other secondary metabolites
